Pathway: Ribosome - Thermus antranikianii
KEGG pathway tant03010
Organism: Thermus antranikianii (Prokaryotes > Bacteria > Deinococcota > Thermus)
Derived from the reference map by orthology, which does not show that the pathway is active here.
Class: Genetic Information Processing > Translation

Genes:
* KNN15_03400: 30S ribosomal protein S1 [K02945]
* rpsB (KNN15_00085): 30S ribosomal protein S2 [K02967]
* rpsC (KNN15_02760): 30S ribosomal protein S3 [K02982]
* rpsD (KNN15_02655): 30S ribosomal protein S4 [K02986]
* rpsE (KNN15_02705): 30S ribosomal protein S5 [K02988]
* rpsF (KNN15_05315): 30S ribosomal protein S6 [K02990]
* rpsG (KNN15_02810): 30S ribosomal protein S7 [K02992]
* rpsH (KNN15_02720): 30S ribosomal protein S8 [K02994]
* rpsI (KNN15_02170): 30S ribosomal protein S9 [K02996]
* rpsJ (KNN15_02795): 30S ribosomal protein S10 [K02946]
* rpsK (KNN15_02660): 30S ribosomal protein S11 [K02948]
* rpsL (KNN15_02815): 30S ribosomal protein S12 [K02950]
* rpsM (KNN15_02665): 30S ribosomal protein S13 [K02952]
* KNN15_02725: type Z 30S ribosomal protein S14 [K02954]
* rpsO (KNN15_09845): 30S ribosomal protein S15 [K02956]
* rpsP (KNN15_11680): 30S ribosomal protein S16 [K02959]
* rpsQ (KNN15_02745): 30S ribosomal protein S17 [K02961]
* rpsR (KNN15_05325): 30S ribosomal protein S18 [K02963]
* rpsS (KNN15_02770): 30S ribosomal protein S19 [K02965]
* rpsT (KNN15_02000): 30S ribosomal protein S20 [K02968]
* rplA (KNN15_05040): 50S ribosomal protein L1 [K02863]
* rplB (KNN15_02775): 50S ribosomal protein L2 [K02886]
* rplC (KNN15_02790): 50S ribosomal protein L3 [K02906]
* rplD (KNN15_02785): 50S ribosomal protein L4 [K02926]
* rplE (KNN15_02730): 50S ribosomal protein L5 [K02931]
* rplF (KNN15_02715): 50S ribosomal protein L6 [K02933]
* rplL (KNN15_05050): 50S ribosomal protein L7/L12 [K02935]
* rplI (KNN15_05330): 50S ribosomal protein L9 [K02939]
* rplJ (KNN15_05045): 50S ribosomal protein L10 [K02864]
* rplK (KNN15_05035): 50S ribosomal protein L11 [K02867]
* rplM (KNN15_02165): 50S ribosomal protein L13 [K02871]
* rplN (KNN15_02740): 50S ribosomal protein L14 [K02874]
* rplO (KNN15_02695): 50S ribosomal protein L15 [K02876]
* rplP (KNN15_02755): 50S ribosomal protein L16 [K02878]
* rplQ (KNN15_02645): 50S ribosomal protein L17 [K02879]
* rplR (KNN15_02710): 50S ribosomal protein L18 [K02881]
* rplS (KNN15_11660): 50S ribosomal protein L19 [K02884]
* rplT (KNN15_09105): 50S ribosomal protein L20 [K02887]
* rplU (KNN15_05760): 50S ribosomal protein L21 [K02888]
* rplV (KNN15_02765): 50S ribosomal protein L22 [K02890]
* KNN15_02780: 50S ribosomal protein L23 [K02892]
* rplX (KNN15_02735): 50S ribosomal protein L24 [K02895]
* KNN15_01135: 50S ribosomal protein L25 [K02897]
* rpmA (KNN15_05765): 50S ribosomal protein L27 [K02899]
* rpmB (KNN15_03825): 50S ribosomal protein L28 [K02902]
* rpmC (KNN15_02750): 50S ribosomal protein L29 [K02904]
* rpmD (KNN15_02700): 50S ribosomal protein L30 [K02907]
* rpmE (KNN15_11940): 50S ribosomal protein L31 [K02909]
* rpmF (KNN15_07540): 50S ribosomal protein L32 [K02911]
* rpmG (KNN15_05020): 50S ribosomal protein L33 [K02913]
* rpmH (KNN15_07465): 50S ribosomal protein L34 [K02914]
* rpmI (KNN15_09100): 50S ribosomal protein L35 [K02916]
* rpmJ (KNN15_02670): 50S ribosomal protein L36 [K02919]
* KNN15_06045: 16S ribosomal RNA [K01977]
* KNN15_07850: 16S ribosomal RNA [K01977]
* KNN15_04880: 23S ribosomal RNA [K01980]
* KNN15_06575: 23S ribosomal RNA [K01980]
* rrf (KNN15_04885): 5S ribosomal RNA [K01985]
* rrf (KNN15_06570): 5S ribosomal RNA [K01985]
